MapMan bin: Protein homeostasis > ubiquitin-proteasome system > 26S proteasome > 19S regulatory particle > non-ATPase components > regulatory component RPN10
Species: Brassica napus
Database: MapMan bin assignment (PLAZA 5.0)
Identifier: 19.2.5.2.2.9
Parent bin: Protein homeostasis > ubiquitin-proteasome system > 26S proteasome > 19S regulatory particle > non-ATPase components

Genes assigned to this bin (4):
A08p24120, C07p63620, A06p48930, C03p77190
